Vesicle trafficking > post-Golgi trafficking > vesicle tethering > RAB-GTPase activities > G-class RAB GTPase
Sequoiadendron giganteum, MapMan bin assignment (PLAZA 5.0)

Identifier: 22.3.4.1.7
Parent bin: Vesicle trafficking > post-Golgi trafficking > vesicle tethering > RAB-GTPase activities

Genes assigned to this bin (2):
- SEGI_27855
- SEGI_01485
